Enterobactin biosynthesis in Mesorhizobium hawassense

Class: Siderophore biosynthesis. Proteins placed by automatic annotation (unreviewed entries).

Member. Genes: DPM33_15710 (A0A330HNK7)
  apo-[peptidyl-carrier protein] + CoA = holo-[peptidyl-carrier protein] + adenosine 3',5'-bisphosphate + H(+) [RHEA:46228]
  apo-[aryl-carrier protein] + CoA = holo-[aryl-carrier protein] + adenosine 3',5'-bisphosphate + H(+) [RHEA:48404]
Member. Genes: DPM33_00185 (A0A330I018)
  apo-[aryl-carrier protein] + CoA = holo-[aryl-carrier protein] + adenosine 3',5'-bisphosphate + H(+) [RHEA:48404]
  apo-[peptidyl-carrier protein] + CoA = holo-[peptidyl-carrier protein] + adenosine 3',5'-bisphosphate + H(+) [RHEA:46228]
